Organism: Cucumis melo

Inferred computationally, by protein orthology, from the curated rice pathway; names of forms and residue numbers follow that pathway's proteins.

Steps (the source gives no order):

Step 1. RBOH generate superoxide from oxygen in plastid
Reaction: NADPH [plastid stroma] + 2 O2 [plastid] => H+ [plastid stroma] + NADP+ [plastid stroma] + 2 O2.- [chloroplast]
Catalyst: RBOH / NADPH oxidase [chloroplast thylakoid membrane], superoxide-generating NAD(P)H oxidase activity (EC 1.6.3)
Where:
  O2.- = superoxide
  RBOH / NADPH oxidase = any of RBOHE, RBOHF
Leads on, in another pathway, to: Superoxide dismutase plastid

Step 2. RBOHs generate superoxide from oxygen during respiration in the mitochondria
Reaction: NADPH + 2 O2 => H+ + NADP+ + 2 O2.-
Takes place in: mitochondrial matrix
Catalyst: RBOH / NADPH oxidases [mitochondrion], superoxide-generating NAD(P)H oxidase activity (EC 1.6.3)
Where:
  RBOH / NADPH oxidases = any of Homologues of RBOHA, MELO3C022917.2
  Homologues of RBOHA = any of MELO3C005719.2, MELO3C016333.2
Leads on, in another pathway, to: Superoxide dismutase mt

Step 3. RBOHs generate superoxide from oxygen in plasma membrane
Reaction: O2 + NADPH => NADP+ + H+ + O2.-
Takes place in: cytosol
Catalyst: LOC103492165 [plasma membrane], superoxide-generating NAD(P)H oxidase activity (EC 1.6.3)
Leads on, in another pathway, to: Superoxide dismutase cytosol

Step 4. Phosphorylation of RBOHH
Reaction: ATP [cytosol] + LOC103492165 [plasma membrane] => ADP [cytosol] + phospho-MELO3C015312.2 (LOC103492165) [plasma membrane]
Catalyst: CPK 5/13 [cytosol], obsolete calcium-dependent protein kinase activity
Where:
  phospho-MELO3C015312.2 (LOC103492165): with phosphorylated residue
  CPK 5/13 = any of CPK13, CPK5

Participating genes (4): LOC103492165, MELO3C005719.2, MELO3C016333.2, MELO3C022917.2
Oryza sativa Japonica Group genes: CPK13, CPK5, RBOHE, RBOHF

These steps make up the pathway: Generation of superoxide radicals
Plant Reactome R-CML-9607185

Part of: Reactive oxygen species (ROS) homeostasis